Organism: Polymorphospora rubra NBRC 101157, genome GCF_018324255.1 (Actinomycetota); 2 of 2 orthologous groups of one pathway present.

- AceA, Isocitrate lyase (COG2224; EC 4.1.3.1): Prubr_RS05290 (WP_212822183.1, 423 aa)
  D-threo-isocitrate = glyoxylate + succinate
- AceB, Malate synthase (COG2225; EC 2.3.3.9): Prubr_RS05285 (WP_212822181.1, 529 aa)
  glyoxylate + acetyl-CoA + H2O = (S)-malate + CoA + H(+)

Pathway or system: TCA cycle, glyoxylate bypass.
